Organism: Nocardioides piscis. Proteins placed by automatic annotation (unreviewed entries).

Member: pyridoxal 5'-phosphate synthase (glutamine hydrolyzing) (EC 4.3.3.6). Genes: pdxS (G7071_16390, A0A6G7YJ59)
  aldehydo-D-ribose 5-phosphate + D-glyceraldehyde 3-phosphate + L-glutamine = pyridoxal 5'-phosphate + L-glutamate + phosphate + 3 H2O + H(+) [RHEA:31507]
Member: pyridoxal 5'-phosphate synthase (glutamine hydrolyzing) (EC 4.3.3.6); glutaminase (EC 3.5.1.2). Genes: pdxT (G7071_16355, A0A6G7YL77)
  aldehydo-D-ribose 5-phosphate + D-glyceraldehyde 3-phosphate + L-glutamine = pyridoxal 5'-phosphate + L-glutamate + phosphate + 3 H2O + H(+) [RHEA:31507]
  L-glutamine + H2O = L-glutamate + NH4(+) [RHEA:15889]

Pathway: pyridoxal 5'-phosphate biosynthesis (cofactor biosynthesis) in Nocardioides piscis.
